External stimuli response > temperature > cold response > ICE-CBF cold acclimation transcriptional cascade > transcription factor (ICE1/2)
Arabidopsis thaliana, MapMan bin assignment (PLAZA 5.0)

Identifier: 26.4.3.4.1
Parent bin: External stimuli response > temperature > cold response > ICE-CBF cold acclimation transcriptional cascade

Genes assigned to this bin (2):
- ICE1 (basic helix-loop-helix (bHLH) DNA-binding superfamily protein)
- SCRM2 (basic helix-loop-helix (bHLH) DNA-binding superfamily protein)
